Pyrroloquinoline quinone biosynthesis in Rhodoplanes elegans

Class: Cofactor biosynthesis. Proteins placed by automatic annotation (unreviewed entries).

Member: PqqA peptide cyclase (EC 1.21.98.4). Genes: pqqE (CH338_07440, A0A327KR02)
  [PQQ precursor protein] + S-adenosyl-L-methionine = E-Y cross-linked-[PQQ precursor protein] + 5'-deoxyadenosine + L-methionine + H(+) [RHEA:56836]
Other members. Genes: pqqA (CH338_07420, A0A327KNX0), pqqD (CH338_07435, A0A327KRZ1), pqqB (CH338_07425, A0A327KXG5)
